# RNA biosynthesis > transcriptional regulation > transcription factor (C3H-ZF)

Organism: Carica papaya
Source: MapMan bin assignment (PLAZA 5.0)

Genes assigned to this bin (31):
- Cpa.g.c41482
- Cpa.g.sc75.57
- Cpa.g.sc39.3
- Cpa.g.sc12.190
- Cpa.g.sc898.4
- Cpa.g.sc42.122
- Cpa.g.sc84.23
- Cpa.g.sc235.4
- Cpa.g.sc170.22
- Cpa.g.sc4.223
- Cpa.g.sc148.46
- Cpa.g.c26924.2
- Cpa.g.sc118.25
- Cpa.g.sc346.1
- Cpa.g.sc90.64
- Cpa.g.sc519.1
- Cpa.g.sc8.234
- Cpa.g.sc373.1
- Cpa.g.sc2216.1
- Cpa.g.sc65.77
- Cpa.g.sc90.22
- Cpa.g.sc235.5
- Cpa.g.sc1.277
- Cpa.g.sc4.50
- Cpa.g.sc9.186
- Cpa.g.sc211.14
- Cpa.g.sc26.22
- Cpa.g.sc61.41
- Cpa.g.sc118.23
- Cpa.g.sc197.24
- Cpa.g.sc84.25

Identifier: 15.5.16
Parent bin: RNA biosynthesis > transcriptional regulation
